Glycerophospholipid metabolism in Listeria floridensis FSL S10 1187
Subsystem of EMBL GEMs Listeria floridensis FSL S10 1187, a genome-scale metabolic model of Listeria floridensis FSL S10 1187. It holds 78 reactions and 8 genes.
The model file names no subsystems; reactions are grouped by the subsystem or pathway that their identifiers have in BiGG, VMH, KEGG or MetaCyc, so a group may be only a fragment of its pathway.

1. Acyl-(acyl carrier protein):phosphate acyltransferase (C12:0) (ACPPAT120)
   Dodecanoyl-ACP (n-C12:0ACP) + H+ + Phosphate => Acyl carrier protein + Dodecanoly-phosphate (n-C12:0)  (cytosol)
   Genes: WP_036096164.1

2. Acylphosphatase (C12:0) (APH120)
   Dodecanoly-phosphate (n-C12:0) + H2O => Dodecanoate (n-C12:0) + 2 H+ + Phosphate  (cytosol)
   Genes: WP_036097308.1

3. 2-acyl-glycerophospho-ethanolamine acyltransferase (n-C12:0) (2AGPEAT120)
   2-Acyl-sn-glycero-3-phosphoethanolamine (n-C12:0) + ATP + Dodecanoate (n-C12:0) => AMP + Phosphatidylethanolamine (didodecanoyl, n-C12:0) + Diphosphate  (cytosol)

4. Acyl-(acyl carrier protein):phosphate acyltransferase (C14:0) (ACPPAT140)
   H+ + Myristoyl-ACP (n-C14:0ACP) + Phosphate => Acyl carrier protein + Tetradecanoyl-phosphate (n-C14:0)  (cytosol)
   Genes: WP_036096164.1

5. Acyl-phosphate:glycerol-3-phosphate acyltransferase (C14:0) (APG3PAT140)
   Glycerol 3-phosphate + Tetradecanoyl-phosphate (n-C14:0) => 1-tetradecanoyl-sn-glycerol 3-phosphate + H+ + Phosphate  (cytosol)
   Genes: WP_036096257.1

6. 1-tetradecanoyl-sn-glycerol 3-phosphate O-acyltransferase (n-C14:0) (AGPAT140), EC 2.3.1.51
   1-tetradecanoyl-sn-glycerol 3-phosphate + Myristoyl-ACP (n-C14:0ACP) => Acyl carrier protein + 1,2-ditetradecanoyl-sn-glycerol 3-phosphate  (cytosol)

7. CDP-diacylglycerol synthetase (n-C14:0) (DASYN140), EC 2.7.7.41
   CTP + H+ + 1,2-ditetradecanoyl-sn-glycerol 3-phosphate => CDP-1,2-ditetradecanoylglycerol + Diphosphate  (cytosol)
   Genes: WP_036096432.1

8. Phosphatidylserine syntase (n-C14:0) (PSSA140)
   CDP-1,2-ditetradecanoylglycerol + L-Serine => CMP + H+ + Phosphatidylserine (ditetradecanoyl, n-C14:0)  (cytosol)

9. Phosphatidylserine decarboxylase (n-C14:0) (PSD140)
   H+ + Phosphatidylserine (ditetradecanoyl, n-C14:0) => CO2 + Phosphatidylethanolamine (ditetradecanoyl, n-C14:0)  (cytosol)

10. Phosphatidate phosphatase (n-C14:0) (PAPA140)
   H2O + 1,2-ditetradecanoyl-sn-glycerol 3-phosphate => 1,2-Diacyl-sn-glycerol (ditetradecanoyl, n-C14:0) + Phosphate  (cytosol)

11. Diacylglycerol kinase (n-C14:0) (DAGK140)
   1,2-Diacyl-sn-glycerol (ditetradecanoyl, n-C14:0) + ATP => ADP + H+ + 1,2-ditetradecanoyl-sn-glycerol 3-phosphate  (cytosol)
   Genes: WP_036097751.1

12. Acylphosphatase (C14:0) (APH140)
   H2O + Tetradecanoyl-phosphate (n-C14:0) => 2 H+ + Phosphate + Tetradecanoate (n-C14:0)  (cytosol)
   Genes: WP_036097308.1

13. Acyl-(acyl carrier protein):phosphate acyltransferase (C14:1) (ACPPAT141)
   H+ + Phosphate + Cis-tetradec-7-enoyl-[acyl-carrier protein] (n-C14:1) => Acyl carrier protein + Tetradecanoyl-phosphate (n-C14:1)  (cytosol)
   Genes: WP_036096164.1

14. Acylphosphatase (C14:1) (APH141)
   H2O + Tetradecanoyl-phosphate (n-C14:1) => 2 H+ + Phosphate + Tetradecenoate (n-C14:1)  (cytosol)
   Genes: WP_036097308.1

15. 2-acyl-glycerophospho-ethanolamine acyltransferase (n-C14:1) (2AGPEAT141)
   2-Acyl-sn-glycero-3-phosphoethanolamine (n-C14:1) + ATP + Tetradecenoate (n-C14:1) => AMP + Phosphatidylethanolamine (ditetradec-7-enoyl, n-C14:1) + Diphosphate  (cytosol)

16. Acyl-(acyl carrier protein):phosphate acyltransferase (C16:0) (ACPPAT160)
   H+ + Palmitoyl-ACP (n-C16:0ACP) + Phosphate => Acyl carrier protein + Hexadecanoyl-phosphate (n-C16:0)  (cytosol)
   Genes: WP_036096164.1

17. Acyl-phosphate:glycerol-3-phosphate acyltransferase (C16:0) (APG3PAT160)
   Glycerol 3-phosphate + Hexadecanoyl-phosphate (n-C16:0) => 1-hexadecanoyl-sn-glycerol 3-phosphate + H+ + Phosphate  (cytosol)
   Genes: WP_036096257.1

18. 1-hexadecanoyl-sn-glycerol 3-phosphate O-acyltransferase (n-C16:0) (AGPAT160), EC 2.3.1.51
   1-hexadecanoyl-sn-glycerol 3-phosphate + Palmitoyl-ACP (n-C16:0ACP) => Acyl carrier protein + 1,2-dihexadecanoyl-sn-glycerol 3-phosphate  (cytosol)

19. CDP-diacylglycerol synthetase (n-C16:0) (DASYN160), EC 2.7.7.41
   CTP + H+ + 1,2-dihexadecanoyl-sn-glycerol 3-phosphate => CDP-1,2-dihexadecanoylglycerol + Diphosphate  (cytosol)
   Genes: WP_036096432.1

20. Phosphatidylserine syntase (n-C16:0) (PSSA160), EC 2.7.8.8
   CDP-1,2-dihexadecanoylglycerol + L-Serine => CMP + H+ + Phosphatidylserine (dihexadecanoyl, n-C16:0)  (cytosol)

21. Phosphatidylserine decarboxylase (n-C16:0) (PSD160), EC 4.1.1.65
   H+ + Phosphatidylserine (dihexadecanoyl, n-C16:0) => CO2 + Phosphatidylethanolamine (dihexadecanoyl, n-C16:0)  (cytosol)

22. Phosphatidate phosphatase (n-C16:0) (PAPA160), EC 3.1.3.4
   H2O + 1,2-dihexadecanoyl-sn-glycerol 3-phosphate => 1,2-Diacyl-sn-glycerol (dihexadecanoyl, n-C16:0) + Phosphate  (cytosol)

23. Diacylglycerol kinase (n-C16:0) (DAGK160), EC 2.7.1.107
   1,2-Diacyl-sn-glycerol (dihexadecanoyl, n-C16:0) + ATP => ADP + H+ + 1,2-dihexadecanoyl-sn-glycerol 3-phosphate  (cytosol)
   Genes: WP_036097751.1

24. Acylphosphatase (C16:0) (APH160)
   H2O + Hexadecanoyl-phosphate (n-C16:0) => 2 H+ + Hexadecanoate (n-C16:0) + Phosphate  (cytosol)
   Genes: WP_036097308.1

25. 2-acyl-glycerophospho-glycerol acyltransferase (n-C16:0) (2AGPGAT160)
   2-Acyl-sn-glycero-3-phosphoglycerol (n-C16:0) + ATP + Hexadecanoate (n-C16:0) => AMP + Phosphatidylglycerol (dihexadecanoyl, n-C16:0) + Diphosphate  (cytosol)

26. Acyl-(acyl carrier protein):phosphate acyltransferase (C16:1) (ACPPAT161)
   H+ + Cis-hexadec-9-enoyl-[acyl-carrier protein] (n-C16:1) + Phosphate => Acyl carrier protein + Hexadecanoyl-phosphate (n-C16:1)  (cytosol)
   Genes: WP_036096164.1

27. Acyl-phosphate:glycerol-3-phosphate acyltransferase (C16:1) (APG3PAT161)
   Glycerol 3-phosphate + Hexadecanoyl-phosphate (n-C16:1) => 1-hexadec-9-enoyl-sn-glycerol 3-phosphate + H+ + Phosphate  (cytosol)
   Genes: WP_036096257.1

28. 1-hexadec-7-enoyl-sn-glycerol 3-phosphate O-acyltransferase (n-C16:1) (AGPAT161), EC 2.3.1.51
   1-hexadec-9-enoyl-sn-glycerol 3-phosphate + Cis-hexadec-9-enoyl-[acyl-carrier protein] (n-C16:1) => Acyl carrier protein + 1,2-dihexadec-9-enoyl-sn-glycerol 3-phosphate  (cytosol)

29. Acylphosphatase (C16:1) (APH161)
   H2O + Hexadecanoyl-phosphate (n-C16:1) => 2 H+ + Hexadecenoate (n-C16:1) + Phosphate  (cytosol)
   Genes: WP_036097308.1

30. Acyl-(acyl carrier protein):phosphate acyltransferase (C18:0) (ACPPAT180)
   H+ + Octadecanoyl-ACP (n-C18:0ACP) + Phosphate => Acyl carrier protein + Octadecanoyl-phosphate (n-C18:0)  (cytosol)
   Genes: WP_036096164.1

31. Acyl-phosphate:glycerol-3-phosphate acyltransferase (C18:0) (APG3PAT180)
   Glycerol 3-phosphate + Octadecanoyl-phosphate (n-C18:0) => 1-octadecanoyl-sn-glycerol 3-phosphate + H+ + Phosphate  (cytosol)
   Genes: WP_036096257.1

32. 1-octadecanoyl-sn-glycerol 3-phosphate O-acyltransferase (n-C18:0) (AGPAT180), EC 2.3.1.51
   1-octadecanoyl-sn-glycerol 3-phosphate + Octadecanoyl-ACP (n-C18:0ACP) => Acyl carrier protein + 1,2-dioctadecanoyl-sn-glycerol 3-phosphate  (cytosol)

33. CDP-diacylglycerol synthetase (n-C18:0) (DASYN180), EC 2.7.7.41
   CTP + H+ + 1,2-dioctadecanoyl-sn-glycerol 3-phosphate => CDP-1,2-dioctadecanoylglycerol + Diphosphate  (cytosol)
   Genes: WP_036096432.1

34. Phosphatidylserine syntase (n-C18:0) (PSSA180), EC 2.7.8.8
   CDP-1,2-dioctadecanoylglycerol + L-Serine => CMP + H+ + Phosphatidylserine (dioctadecanoyl, n-C18:0)  (cytosol)

35. Phosphatidylserine decarboxylase (n-C18:0) (PSD180), EC 4.1.1.65
   H+ + Phosphatidylserine (dioctadecanoyl, n-C18:0) => CO2 + Phosphatidylethanolamine (dioctadecanoyl, n-C18:0)  (cytosol)

36. Phosphatidate phosphatase (n-C18:0) (PAPA180)
   H2O + 1,2-dioctadecanoyl-sn-glycerol 3-phosphate => 1,2-Diacyl-sn-glycerol (dioctadecanoyl, n-C18:0) + Phosphate  (cytosol)

37. Diacylglycerol kinase (n-C18:0) (DAGK180)
   1,2-Diacyl-sn-glycerol (dioctadecanoyl, n-C18:0) + ATP => ADP + H+ + 1,2-dioctadecanoyl-sn-glycerol 3-phosphate  (cytosol)
   Genes: WP_036097751.1

38. Acylphosphatase (C18:0) (APH180)
   H2O + Octadecanoyl-phosphate (n-C18:0) => 2 H+ + Octadecanoate (n-C18:0) + Phosphate  (cytosol)
   Genes: WP_036097308.1

39. 2-acyl-glycerophospho-glycerol acyltransferase (n-C18:0) (2AGPGAT180)
   2-Acyl-sn-glycero-3-phosphoglycerol (n-C18:0) + ATP + Octadecanoate (n-C18:0) => AMP + Phosphatidylglycerol (dioctadecanoyl, n-C18:0) + Diphosphate  (cytosol)

40. Acyl-(acyl carrier protein):phosphate acyltransferase (C18:1) (ACPPAT181)
   H+ + Cis-octadec-11-enoyl-[acyl-carrier protein] (n-C18:1) + Phosphate => Acyl carrier protein + Octadecanoyl-phosphate (n-C18:1)  (cytosol)
   Genes: WP_036096164.1

41. Acylphosphatase (C18:1) (APH181)
   H2O + Octadecanoyl-phosphate (n-C18:1) => 2 H+ + Octadecenoate (n-C18:1) + Phosphate  (cytosol)
   Genes: WP_036097308.1

42. Diacylglycerol kinase (n-C12:0) (DAGK120)
   1,2-Diacyl-sn-glycerol (didodecanoyl, n-C12:0) + ATP => ADP + H+ + 1,2-didodecanoyl-sn-glycerol 3-phosphate  (cytosol)
   Genes: WP_036097751.1

43. CDP-diacylglycerol synthetase (n-C12:0) (DASYN120), EC 2.7.7.41
   CTP + H+ + 1,2-didodecanoyl-sn-glycerol 3-phosphate => CDP-1,2-didodecanoylglycerol + Diphosphate  (cytosol)
   Genes: WP_036096432.1

44. CDP-Diacylglycerol pyrophostatase (n-C12:0) (CDAPPA120), EC 3.6.1.26
   CDP-1,2-didodecanoylglycerol + H2O => CMP + 2 H+ + 1,2-didodecanoyl-sn-glycerol 3-phosphate  (cytosol)

45. Diacylglycerol kinase (n-C16:1) (DAGK161)
   1,2-Diacyl-sn-glycerol (dihexadec-9-enoyl, n-C16:1) + ATP => ADP + H+ + 1,2-dihexadec-9-enoyl-sn-glycerol 3-phosphate  (cytosol)
   Genes: WP_036097751.1

46. Diacylglycerol kinase (n-C18:1) (DAGK181)
   1,2-Diacyl-sn-glycerol (dioctadec-11-enoyl, n-C18:1) + ATP => ADP + H+ + 1,2-dioctadec-11-enoyl-sn-glycerol 3-phosphate  (cytosol)
   Genes: WP_036097751.1

47. CDP-diacylglycerol synthetase (n-C18:1) (DASYN181), EC 2.7.7.41
   CTP + H+ + 1,2-dioctadec-11-enoyl-sn-glycerol 3-phosphate => CDP-1,2-dioctadec-11-enoylglycerol + Diphosphate  (cytosol)
   Genes: WP_036096432.1

48. CDP-Diacylglycerol pyrophostatase (n-C18:1) (CDAPPA181), EC 3.6.1.26
   CDP-1,2-dioctadec-11-enoylglycerol + H2O => CMP + 2 H+ + 1,2-dioctadec-11-enoyl-sn-glycerol 3-phosphate  (cytosol)

49. Lysophospholipase L2 (2-acylglycerophosphotidate, n-C14:0) (LPLIPAL2A140), EC 3.1.1.5
   2-tetradecanoyl-sn-glycerol 3-phosphate + H2O => Glycerol 3-phosphate + 2 H+ + Tetradecanoate (n-C14:0)  (cytosol)

50. Glycerol-3-phosphate acyltransferase (C14:0) (G3PAT140), EC 2.3.1.15
   Glycerol 3-phosphate + Myristoyl-ACP (n-C14:0ACP) => 1-tetradecanoyl-sn-glycerol 3-phosphate + Acyl carrier protein  (cytosol)
   Genes: WP_036096164.1

51. Glycerol-3-phosphate acyltransferase (C16:0) (G3PAT160), EC 2.3.1.15
   Glycerol 3-phosphate + Palmitoyl-ACP (n-C16:0ACP) => 1-hexadecanoyl-sn-glycerol 3-phosphate + Acyl carrier protein  (cytosol)
   Genes: WP_036096164.1

52. Glycerol-3-phosphate acyltransferase (C16:1) (G3PAT161), EC 2.3.1.15
   Glycerol 3-phosphate + Cis-hexadec-9-enoyl-[acyl-carrier protein] (n-C16:1) => 1-hexadec-9-enoyl-sn-glycerol 3-phosphate + Acyl carrier protein  (cytosol)
   Genes: WP_036096164.1

53. Glycerol-3-phosphate acyltransferase (C18:0) (G3PAT180), EC 2.3.1.15
   Glycerol 3-phosphate + Octadecanoyl-ACP (n-C18:0ACP) => 1-octadecanoyl-sn-glycerol 3-phosphate + Acyl carrier protein  (cytosol)
   Genes: WP_036096164.1

54. Glycerol-3-phosphate dehydrogenase (NAD) (G3PD1), EC 1.1.1.94
   Glycerol 3-phosphate + NAD+ <=> Dihydroxyacetone phosphate + H+ + NADH  (cytosol)
   Genes: WP_036097623.1

55. Glycerol 3 phosphate dehydrogenase  menaquinone 7 (G3PD4)
   Glycerol 3-phosphate + Menaquinone 7 => Dihydroxyacetone phosphate + Menaquinol 7  (cytosol)
   Genes: WP_036096263.1

56. Lysophospholipase L2 (2-acylglycerophosphotidate, n-C16:1) (LPLIPAL2A161)
   2-hexadec-9-enoyl-sn-glycerol 3-phosphate + H2O => Glycerol 3-phosphate + 2 H+ + Hexadecenoate (n-C16:1)  (cytosol)

57. Lysophospholipase L2 (2-acylglycerophosphotidate, n-C18:0) (LPLIPAL2A180), EC 3.1.1.5
   2-octadecanoyl-sn-glycerol 3-phosphate + H2O => Glycerol 3-phosphate + 2 H+ + Octadecanoate (n-C18:0)  (cytosol)

58. Lysophospholipase L2 (2-acylglycerophosphoethanolamine, n-C14:0) (LPLIPAL2E140)
   2-Acyl-sn-glycero-3-phosphoethanolamine (n-C14:0) + H2O => Sn-Glycero-3-phosphoethanolamine + H+ + Tetradecanoate (n-C14:0)  (cytosol)

59. Glycerophosphodiester phosphodiesterase (Glycerophosphoethanolamine) (GPDDA2), EC 3.1.4.46
   Sn-Glycero-3-phosphoethanolamine + H2O => Ethanolamine + Glycerol 3-phosphate + H+  (cytosol)

60. Lysophospholipase L2 (2-acylglycerophosphoethanolamine, n-C16:0) (LPLIPAL2E160), EC 3.1.1.5
   2-Acyl-sn-glycero-3-phosphoethanolamine (n-C16:0) + H2O => Sn-Glycero-3-phosphoethanolamine + H+ + Hexadecanoate (n-C16:0)  (cytosol)
   Genes: WP_036098120.1

61. Lysophospholipase L2 (2-acylglycerophosphoethanolamine, n-C18:0) (LPLIPAL2E180), EC 3.1.1.5
   2-Acyl-sn-glycero-3-phosphoethanolamine (n-C18:0) + H2O => Sn-Glycero-3-phosphoethanolamine + H+ + Octadecanoate (n-C18:0)  (cytosol)
   Genes: WP_036098120.1

62. Phosphatidate phosphatase (periplasmic, n-C12:0) (PAPA120pp)
   H2O + 1,2-didodecanoyl-sn-glycerol 3-phosphate => 1,2-Diacyl-sn-glycerol (didodecanoyl, n-C12:0) + Phosphate  (periplasm)

63. Phosphatidate phosphatase (periplasmic, n-C16:1) (PAPA161pp)
   H2O + 1,2-dihexadec-9-enoyl-sn-glycerol 3-phosphate => 1,2-Diacyl-sn-glycerol (dihexadec-9-enoyl, n-C16:1) + Phosphate  (periplasm)

64. Phosphatidate phosphatase (periplasmic, n-C18:1) (PAPA181pp)
   H2O + 1,2-dioctadec-11-enoyl-sn-glycerol 3-phosphate => 1,2-Diacyl-sn-glycerol (dioctadec-11-enoyl, n-C18:1) + Phosphate  (periplasm)

65. Phospholipase A1 (phosphatidate, n-C14:0) (periplasm) (PLIPA1A140pp), EC 3.1.1.32
   H2O + 1,2-ditetradecanoyl-sn-glycerol 3-phosphate => 2-tetradecanoyl-sn-glycerol 3-phosphate + Tetradecanoate (n-C14:0)  (periplasm)

66. Phospholipase A1 (phosphatidate, n-C16:1) (periplasm) (PLIPA1A161pp)
   H2O + 1,2-dihexadec-9-enoyl-sn-glycerol 3-phosphate => 2-hexadec-9-enoyl-sn-glycerol 3-phosphate + Hexadecenoate (n-C16:1)  (periplasm)

67. Phospholipase A1 (phosphatidate, n-C18:0) (periplasm) (PLIPA1A180pp), EC 3.1.1.32
   H2O + 1,2-dioctadecanoyl-sn-glycerol 3-phosphate => 2-octadecanoyl-sn-glycerol 3-phosphate + Octadecanoate (n-C18:0)  (periplasm)

68. Phospholipase A1 (phosphatidylethanolamine, n-C12:0) (periplasm) (PLIPA1E120pp)
   H2O + Phosphatidylethanolamine (didodecanoyl, n-C12:0) => 2-Acyl-sn-glycero-3-phosphoethanolamine (n-C12:0) + Dodecanoate (n-C12:0) + H+  (periplasm)

69. Phospholipase A1 (phosphatidylethanolamine, n-C14:0) (periplasm) (PLIPA1E140pp)
   H2O + Phosphatidylethanolamine (ditetradecanoyl, n-C14:0) => 2-Acyl-sn-glycero-3-phosphoethanolamine (n-C14:0) + H+ + Tetradecanoate (n-C14:0)  (periplasm)

70. Phospholipase A1 (phosphatidylethanolamine, n-C14:1) (periplasm) (PLIPA1E141pp)
   H2O + Phosphatidylethanolamine (ditetradec-7-enoyl, n-C14:1) => 2-Acyl-sn-glycero-3-phosphoethanolamine (n-C14:1) + H+ + Tetradecenoate (n-C14:1)  (periplasm)

71. Phospholipase A1 (phosphatidylethanolamine, n-C16:0) (periplasm) (PLIPA1E160pp), EC 3.1.1.32
   H2O + Phosphatidylethanolamine (dihexadecanoyl, n-C16:0) => 2-Acyl-sn-glycero-3-phosphoethanolamine (n-C16:0) + H+ + Hexadecanoate (n-C16:0)  (periplasm)

72. Phospholipase A1 (phosphatidylethanolamine, n-C18:0) (periplasm) (PLIPA1E180pp), EC 3.1.1.32
   H2O + Phosphatidylethanolamine (dioctadecanoyl, n-C18:0) => 2-Acyl-sn-glycero-3-phosphoethanolamine (n-C18:0) + H+ + Octadecanoate (n-C18:0)  (periplasm)

73. Phospholipase A1 (phosphatidylglycerol, n-C16:0) (periplasm) (PLIPA1G160pp)
   H2O + Phosphatidylglycerol (dihexadecanoyl, n-C16:0) => 2-Acyl-sn-glycero-3-phosphoglycerol (n-C16:0) + H+ + Hexadecanoate (n-C16:0)  (periplasm)

74. Phospholipase A1 (phosphatidylglycerol, n-C18:0) (periplasm) (PLIPA1G180pp)
   H2O + Phosphatidylglycerol (dioctadecanoyl, n-C18:0) => 2-Acyl-sn-glycero-3-phosphoglycerol (n-C18:0) + H+ + Octadecanoate (n-C18:0)  (periplasm)

75. Phospholipase A2 (phosphatidate, n-C16:0) (periplasm) (PLIPA2A160pp), EC 3.1.1.4
   H2O + 1,2-dihexadecanoyl-sn-glycerol 3-phosphate => 1-hexadecanoyl-sn-glycerol 3-phosphate + H+ + Hexadecanoate (n-C16:0)  (periplasm)

76. Lysophospholipase L1 (2-acylglycerophosphotidate, n-C16:0) (periplasm) (LPLIPAL1A160pp), EC 3.1.1.5
   1-hexadecanoyl-sn-glycerol 3-phosphate + H2O => Glycerol 3-phosphate + H+ + Hexadecanoate (n-C16:0)  (periplasm)

77. Diacylglycerol kinase (n-C14:1) (DAGK141)
   1,2-Diacyl-sn-glycerol (ditetradec-7-enoyl, n-C14:1) + ATP => ADP + H+ + 1,2-ditetradec-7-enoyl-sn-glycerol 3-phosphate  (cytosol)
   Genes: WP_036097751.1

78. Phosphatidate phosphatase (n-C14:1) (PAPA141)
   H2O + 1,2-ditetradec-7-enoyl-sn-glycerol 3-phosphate => 1,2-Diacyl-sn-glycerol (ditetradec-7-enoyl, n-C14:1) + Phosphate  (cytosol)

Genes: WP_036096164.1, WP_036096257.1, WP_036097308.1, WP_036097751.1, WP_036096432.1, WP_036097623.1, WP_036096263.1, WP_036098120.1